UDP-N-acetyl-alpha-D-glucosamine biosynthesis in Streptomyces carminius

Class: Nucleotide-sugar biosynthesis. Proteins placed by automatic annotation (unreviewed entries).

Sub-pathway: UDP-N-acetyl-alpha-D-glucosamine from N-acetyl-alpha-D-glucosamine 1-phosphate
Step 1 of 1: UDP-N-acetylglucosamine diphosphorylase (EC 2.7.7.23); glucosamine-1-phosphate N-acetyltransferase (EC 2.3.1.157). Genes: glmU (CUT44_11785, A0A2M8M0R4)
  N-acetyl-alpha-D-glucosamine 1-phosphate + UTP + H(+) = UDP-N-acetyl-alpha-D-glucosamine + diphosphate [RHEA:13509]
  alpha-D-glucosamine 1-phosphate + acetyl-CoA = N-acetyl-alpha-D-glucosamine 1-phosphate + CoA + H(+) [RHEA:13725]
